CTP biosynthesis via de novo pathway in Mesoplasma lactucae ATCC 49193

Class: Pyrimidine metabolism. Proteins placed by automatic annotation (unreviewed entries).

Sub-pathway: UDP from UMP (UMPK route)
Step 1 of 1: UMP kinase (EC 2.7.4.22). Genes: pyrH (CP520_00645, A0A291IRA3)
  UMP + ATP = UDP + ADP [RHEA:24400]

Sub-pathway: CTP from UDP
Step 2 of 2: CTP synthase (glutamine hydrolyzing) (EC 6.3.4.2). Genes: pyrG (CP520_03330, A0A291IS93)
  UTP + L-glutamine + ATP + H2O = CTP + L-glutamate + ADP + phosphate + 2 H(+) [RHEA:26426]
  UTP + NH4(+) + ATP = CTP + ADP + phosphate + 2 H(+) [RHEA:16597]
  L-glutamine + H2O = L-glutamate + NH4(+) [RHEA:15889]
